A KEGG organism pathway
Organism: Lacticaseibacillus rhamnosus GG (Prokaryotes > Bacteria > Bacilli > Lacticaseibacillus)
Projected from a reference pathway through KEGG orthologs, so not all of it need apply to this organism.

Genes:
nth (LGG_01489): Endonuclease III [K10773; EC 3.2.2.-, 4.2.99.18]
ung (LGG_00958): Uracil-DNA glycosylase [K03648; EC 3.2.2.27]
mutY (LGG_00676): A/G-specific adenine glycosylase [K03575; EC 3.2.2.31]
mpg (LGG_01574): 3-methyladenine DNA glycosylase [K03652; EC 3.2.2.21]
mutM (LGG_01760): Formamidopyrimidine-DNA glycosylase [K10563; EC 3.2.2.23, 4.2.99.18]
tag (LGG_00522): DNA-3-methyladenine glycosylase I [K01246; EC 3.2.2.20]
tag (LGG_02215): DNA-3-methyladenine glycosylase I [K01246; EC 3.2.2.20]
exoA (LGG_00964): Exodeoxyribonuclease III [K01142; EC 3.1.11.2]
nfo (LGG_01558): Endonuclease 4 [K01151; EC 3.1.21.2]
polA (LGG_01761): DNA polymerase I [K02335; EC 2.7.7.7]
recJ (LGG_01598): Single-stranded-DNA-specific exonuclease RecJ [K07462; EC 3.1.-.-]
ligA (LGG_01016): NAD-dependent DNA ligase [K01972; EC 6.5.1.2]

The pathway described above: Base excision repair - Lacticaseibacillus rhamnosus GG
KEGG pathway lrh03410
Class: Genetic Information Processing > Replication and repair
